Bartonella krasnovii 75A_4b
===========================

Carbohydrate-active enzymes of this genome, by CAZy family (locus or protein name [GenBank protein]).
Taxonomy ID: 2267275
Lineage: cellular organisms; Bacteria; Pseudomonadati; Pseudomonadota; Alphaproteobacteria; Hyphomicrobiales; Bartonellaceae; Bartonella
Glycoside Hydrolases (GH) in 16 proteins; GlycosylTransferases (GT) in 8 proteins; Carbohydrate Esterases (CE) in 1 proteins; Carbohydrate-Binding Modules (CBM) in 2 proteins

GH23 (4): MNL04_01885 [UNF49098.1]; MNL04_03590 [UNF49400.1]; MNL04_03240 [UNF49334.1]; MNL04_05155 [UNF48124.1]
GH24 (6): MNL04_01175 [UNF48968.1]; MNL04_00795 [UNF48903.1]; MNL04_06860 [UNF48412.1]; MNL04_03280 [UNF49342.1]; MNL04_03625 [UNF49407.1]; MNL04_04155 [UNF49502.1]
GH103 (1): MNL04_00285 [UNF48806.1]
GHnc (3): MNL04_08545 [UNF48724.1]; MNL04_07580 [UNF48540.1]; MNL04_03855 [UNF49450.1]
GT4 (1): MNL04_01765 [UNF49076.1]
GT19 (1): MNL04_02600 (LpxB) [UNF49229.1]
GT28 (1): MNL04_05105 [UNF48115.1]
GT30 (1): MNL04_00750 (WaaA) [UNF48894.1]
GT51 (2): MNL04_04000 [UNF49477.1]; MNL04_01555 [UNF49034.1]
GT84+GH189+GH94 (1): MNL04_08575 [UNF48729.1]
GT119 (1): MNL04_05110 [UNF48116.1]
CE11 (1): MNL04_05070 (LpxC) [UNF48108.1]
CBM50 (2): MNL04_02235 [UNF49165.1]; MNL04_08475 (LysM) [UNF48711.1]